Pathway: Vitamin B6 metabolism - Flavobacterium galactosidilyticum
KEGG pathway fgc00750
Organism: Flavobacterium galactosidilyticum (Prokaryotes > Bacteria > Bacteroidota > Flavobacterium)
Genes are placed on KEGG's reference pathway by orthology. The organism may not use every step.
Class: Metabolism > Metabolism of cofactors and vitamins

Reactions:
2-Oxo-3-hydroxy-4-phosphobutanoate <=> O-Phospho-4-hydroxy-L-threonine. O-Phospho-4-hydroxy-L-threonine + 2-Oxoglutarate <=> 2-Oxo-3-hydroxy-4-phosphobutanoate + L-Glutamate (R05085, EC 2.6.1.52). Catalysed by phosphoserine aminotransferase: serC (LNP27_13410).
3-Amino-2-oxopropyl phosphate => Pyridoxine phosphate. 3-Amino-2-oxopropyl phosphate + 1-Deoxy-D-xylulose 5-phosphate <=> Pyridoxine phosphate + Orthophosphate + 2 H2O (R05838, EC 2.6.99.2). Catalysed by pyridoxine 5-phosphate synthase: LNP27_06080.
Pyridoxine phosphate => Pyridoxal phosphate. Pyridoxine phosphate + Oxygen <=> Hydrogen peroxide + Pyridoxal phosphate (R00278, EC 1.4.3.5). Catalysed by pyridoxamine 5'-phosphate oxidase: pdxH (LNP27_08930).
O-Phospho-4-hydroxy-L-threonine => 4-Hydroxy-L-threonine. O-Phospho-4-hydroxy-L-threonine + H2O <=> 4-Hydroxy-L-threonine + Orthophosphate (R05086, EC 4.2.3.1). Catalysed by threonine synthase: thrC (LNP27_12950).
Pyridoxine <=> Pyridoxal. Pyridoxine + Oxygen <=> Pyridoxal + Hydrogen peroxide (R01711, EC 1.4.3.5). Catalysed by pyridoxamine 5'-phosphate oxidase: pdxH.
Pyridoxamine phosphate => Pyridoxal phosphate. Pyridoxamine phosphate + H2O + Oxygen <=> Pyridoxal phosphate + Ammonia + Hydrogen peroxide (R00277, EC 1.4.3.5). Catalysed by pyridoxamine 5'-phosphate oxidase: pdxH.
Pyridoxamine <=> Pyridoxal. Pyridoxamine + H2O + Oxygen <=> Pyridoxal + Ammonia + Hydrogen peroxide (R01710, EC 1.4.3.5). Catalysed by pyridoxamine 5'-phosphate oxidase: pdxH.
